Protein biosynthesis > mRNA quality control > Exon Junction complex (EJC) > peripheral components > component SRm160
Anthoceros agrestis, MapMan bin assignment (PLAZA 5.0)

Identifier: 17.3.1.2.2
Parent bin: Protein biosynthesis > mRNA quality control > Exon Junction complex (EJC) > peripheral components

Genes assigned to this bin (1):
- AagrBONN_evm.TU.Sc2ySwM_117.3439
